One subsystem of Gut microbiome atlas model msp_1560, a genome-scale metabolic model of unclassified Muribaculaceae (metagenomic species pangenome msp_1560): 9 reactions.
The model file names no subsystems; reactions are grouped by the subsystem or pathway that their identifiers have in BiGG, VMH, KEGG or MetaCyc, so a group may be only a fragment of its pathway.

- 2 6-7-Dimethyl-8--1-D-ribityllumazine → Riboflavin + 4--1-D-Ribitylamino-5-aminouracil in the cytosol. 6,7-Dimethyl-8-(1-D-ribityl)lumazine:6,7-dimethyl-8-(1-D-ribityl) (EC 2.5.1.9), no gene assigned.
- ATP + Riboflavin → ADP + FMN in the cytosol. ATP:riboflavin 5'-phosphotransferase (EC 2.7.1.26), no gene assigned.
- ATP + FMN → PPi + FAD in the cytosol. ATP:FMN adenylyltransferase (EC 2.7.7.2), no gene assigned.
- H2O + FMN → Phosphate + H+ + Riboflavin in the cytosol. Riboflavin-5-phosphate phosphohydrolase (acid optimum) (EC 3.1.3.2), no gene assigned.
- 3 H2O + GTP → PPi + Formate + H+ + 2,5-Diamino-6-(5'-phosphoribosylamino)-4-pyrimidineone in the cytosol. GTP 7,8-8,9-dihydrolase (pyrophosphate-forming) (EC 3.5.4.25), no gene assigned.
- H2O + H+ + 2,5-Diamino-6-(5'-phosphoribosylamino)-4-pyrimidineone → NH3 + 5-Amino-6--5-phosphoribosylaminouracil in the cytosol. 2,5-Diamino-6-hydroxy-4-(5-phosphoribosylamino)-pyrimidine (EC 3.5.4.26), no gene assigned.
- NADPH + H+ + 5-Amino-6--5-phosphoribosylaminouracil → NADP + 5-Amino-6--5-phosphoribitylaminouracil in the cytosol. 5-amino-6-(5-phosphoribitylamino)uracil:NADP+ 1'-oxidoreductase (EC 1.1.1.193), no gene assigned.
- H2O + 5-Amino-6--5-phosphoribitylaminouracil → Phosphate + H+ + 4--1-D-Ribitylamino-5-aminouracil in the cytosol. pyrimidine phosphatase (EC 3.1.3.-), no gene assigned.
- D-Ribulose5-phosphate → Formate + H+ + 3-4-dihydroxy-2-butanone4-phosphate in the cytosol. 3,4-Dihydroxy-2-butanone 4-phosphate synthase (EC 4.1.99.12), no gene assigned.

Subsystem: Riboflavin metabolism